# Chromatin organisation > nucleosome remodeling > SWI/SNF chromatin remodeling complexes

Organism: Aegilops tauschii
Source: MapMan bin assignment (PLAZA 5.0)

Chromatin organisation > nucleosome remodeling > SWI/SNF chromatin remodeling complexes > core modules (10):
- AET2Gv20637500
- AET7Gv20516000
- AET4Gv20201300
- AET5Gv20978600
- AET6Gv20079800
- AET1Gv20217300
- AET5Gv20326400
- AET2Gv20762000
- AET6Gv20425000
- AET4Gv20109900

Chromatin organisation > nucleosome remodeling > SWI/SNF chromatin remodeling complexes > BAF-type modules (7):
- AET4Gv20770400
- AET7Gv20724800
- AET2Gv20479100
- AET2Gv20647400
- AET5Gv20311900
- AET5Gv20809000
- AET4Gv20132100

Chromatin organisation > nucleosome remodeling > SWI/SNF chromatin remodeling complexes > plant-specific components (6):
AET4Gv20615200, AET1Gv20552800, AET3Gv20270400, AET6Gv20552200, AET5Gv21240400, AET3Gv20536000

Identifier: 12.4.1
Parent bin: Chromatin organisation > nucleosome remodeling
Child terms with annotated genes: Chromatin organisation > nucleosome remodeling > SWI/SNF chromatin remodeling complexes > core modules (10); Chromatin organisation > nucleosome remodeling > SWI/SNF chromatin remodeling complexes > BAF-type modules (7); Chromatin organisation > nucleosome remodeling > SWI/SNF chromatin remodeling complexes > plant-specific components (6)
